MapMan bin: Chromatin organisation > nucleosome remodeling > other chromatin remodeling activities > Rad5/16-like group > chromatin remodeling factor (Rad5-like)
Species: Acer truncatum
Database: MapMan bin assignment (PLAZA 5.0)
Identifier: 12.4.8.3.2
Parent bin: Chromatin organisation > nucleosome remodeling > other chromatin remodeling activities > Rad5/16-like group

Genes assigned to this bin (1):
- Atru.chr6.3209
